Pyridoxal 5'-phosphate biosynthesis in Kroppenstedtia pulmonis

Class: Cofactor biosynthesis. Proteins placed by automatic annotation (unreviewed entries).

Member: pyridoxal 5'-phosphate synthase (glutamine hydrolyzing) (EC 4.3.3.6). Genes: pdxS (GXN76_13395, A0A7D4BGV2)
  aldehydo-D-ribose 5-phosphate + D-glyceraldehyde 3-phosphate + L-glutamine = pyridoxal 5'-phosphate + L-glutamate + phosphate + 3 H2O + H(+) [RHEA:31507]
